A KEGG organism pathway
Organism: Alcaligenes aquatilis (Prokaryotes > Bacteria > Betaproteobacteria > Alcaligenes)
Derived from the reference map by orthology, which does not show that the pathway is active here.
Only part of this genome's gene assignments is listed here.

## Reaction sequence 1
Step 1: Acetyl-CoA <=> Acetyl phosphate. Acetyl-CoA + Orthophosphate <=> CoA + Acetyl phosphate (R00230, EC 2.3.1.8). Catalysed by phosphate acetyltransferase: pta (D3M96_11530), D3M96_15715.
Step 2: Acetyl phosphate <=> Acetate. ATP + Acetate <=> ADP + Acetyl phosphate (R00315, EC 2.7.2.1). Catalysed by acetate kinase: D3M96_15710.

## Reaction sequence 2 (genes listed for only part of it)
Step 1: Acetyl-CoA => Pyruvate. Reaction R01196 or R10866.
Step 2: Pyruvate => Phosphoenolpyruvate. ATP + Pyruvate + H2O <=> AMP + Phosphoenolpyruvate + Orthophosphate (R00199, EC 2.7.9.2). Catalysed by pyruvate, water dikinase: D3M96_11000.
Step 3: Phosphoenolpyruvate => Oxaloacetate. Orthophosphate + Oxaloacetate <=> H2O + Phosphoenolpyruvate + CO2 (R00345, EC 4.1.1.31). Catalysed by phosphoenolpyruvate carboxylase: D3M96_01950.
Step 4: Oxaloacetate => (S)-Malate. (S)-Malate + NAD+ <=> Oxaloacetate + NADH + H+ (R00342, EC 1.1.1.37). Catalysed by malate dehydrogenase: D3M96_06445.
Step 5: (S)-Malate <=> Fumarate. (S)-Malate <=> Fumarate + H2O (R01082, EC 4.2.1.2). Catalysed by fumarate hydratase, class I: D3M96_04905; fumarate hydratase, class II: fumC (D3M96_10680).
Step 6: Fumarate <=> Succinate. Quinone + Succinate <=> Hydroquinone + Fumarate (R02164, EC 1.3.5.1). Catalysed by succinate dehydrogenase flavoprotein subunit: D3M96_06465; succinate dehydrogenase iron-sulfur subunit: D3M96_06470; succinate dehydrogenase cytochrome b subunit: sdhC (D3M96_06455); succinate dehydrogenase membrane anchor subunit: sdhD (D3M96_06460).
Step 7: Succinate => Succinyl-CoA. ATP + Succinate + CoA <=> ADP + Orthophosphate + Succinyl-CoA (R00405, EC 6.2.1.5). Catalysed by succinyl-CoA synthetase alpha subunit: D3M96_11800; succinyl-CoA synthetase beta subunit: D3M96_11805.
Step 8: Succinyl-CoA => 2-Oxoglutarate. Reaction R01197.
Step 9: 2-Oxoglutarate => Isocitrate. Isocitrate + NADP+ <=> 2-Oxoglutarate + CO2 + NADPH + H+ (R00267, EC 1.1.1.42). Catalysed by isocitrate dehydrogenase: D3M96_14560.
Step 10: Isocitrate => cis-Aconitate. Isocitrate <=> cis-Aconitate + H2O (R01900, EC 4.2.1.3). Catalysed by aconitate hydratase: acnA (D3M96_08240), acnA (D3M96_18610); aconitate hydratase 2 / 2-methylisocitrate dehydratase: acnB (D3M96_06405).
Step 11: cis-Aconitate => Citrate. Citrate <=> cis-Aconitate + H2O (R01325, EC 4.2.1.3). Catalysed by aconitate hydratase: acnA; aconitate hydratase 2 / 2-methylisocitrate dehydratase: acnB.
Step 12: Citrate => (3S)-Citryl-CoA. Reaction R01322.
Step 13: (3S)-Citryl-CoA => Oxaloacetate + Acetyl-CoA. Reaction R00354.

## Further reactions
- Acetyl-CoA => Malonyl-CoA. ATP + Acetyl-CoA + HCO3- <=> ADP + Orthophosphate + Malonyl-CoA (R00742, EC 6.4.1.2). Catalysed by acetyl-CoA carboxylase, biotin carboxylase subunit: accC (D3M96_16775); acetyl-CoA carboxylase carboxyl transferase subunit alpha: D3M96_06175; acetyl-CoA carboxylase carboxyl transferase subunit beta: D3M96_13825; acetyl-CoA carboxylase biotin carboxyl carrier protein: D3M96_16780.
- Acetoacetyl-CoA => Acetyl-CoA. 2 Acetyl-CoA <=> CoA + Acetoacetyl-CoA (R00238, EC 2.3.1.9). Catalysed by acetyl-CoA C-acetyltransferase: D3M96_00570, D3M96_11250, D3M96_11255, D3M96_14880, D3M96_19405.
- 10-Formyltetrahydrofolate => 5,10-Methenyltetrahydrofolate. 5,10-Methenyltetrahydrofolate + H2O <=> 10-Formyltetrahydrofolate + H+ (R01655, EC 3.5.4.9). Catalysed by methylenetetrahydrofolate dehydrogenase (NADP+) / methenyltetrahydrofolate cyclohydrolase: folD (D3M96_11165).
- 5,10-Methenyltetrahydrofolate => 5,10-Methylenetetrahydrofolate. 5,10-Methylenetetrahydrofolate + NADP+ <=> 5,10-Methenyltetrahydrofolate + NADPH (R01220, EC 1.5.1.5). Catalysed by methylenetetrahydrofolate dehydrogenase (NADP+) / methenyltetrahydrofolate cyclohydrolase: folD.
- 5,10-Methylenetetrahydrofolate => 5-Methyltetrahydrofolate. 5-Methyltetrahydrofolate + NAD+ <=> 5,10-Methylenetetrahydrofolate + NADH + H+ (R07168, EC 1.5.1.54). Catalysed by methylenetetrahydrofolate reductase (NADH): metF (D3M96_01910).
- Acetate => Acetyl-CoA. ATP + Acetate + CoA <=> AMP + Diphosphate + Acetyl-CoA (R00235, EC 6.2.1.1). Catalysed by acetyl-CoA synthetase: D3M96_05300, acs (D3M96_13590).

This pathway is Carbon fixation pathways in prokaryotes - Alcaligenes aquatilis.
KEGG pathway aaqu00720
Class: Metabolism > Energy metabolism

## Modules complete in this genome
- Phosphate acetyltransferase-acetate kinase pathway, acetyl-CoA => acetate (M00579)
